A KEGG organism pathway
Organism: Hyphobacterium sp. CCMP332 (Prokaryotes > Bacteria > Alphaproteobacteria > Hyphobacterium)
The steps and any description are KEGG's general ones. This genome's genes are matched to them by orthology.

[Reactions]
  Phosphatidate => CDP-diacylglycerol. CTP + Phosphatidate <=> Diphosphate + CDP-diacylglycerol (R01799, EC 2.7.7.41). Catalysed by phosphatidate cytidylyltransferase: HXX25_04480.
  sn-Glycero-3-phosphocholine => sn-Glycerol 3-phosphate + Choline. sn-Glycero-3-phosphocholine + H2O <=> Choline + sn-Glycerol 3-phosphate (R01030, EC 3.1.4.46). Catalysed by glycerophosphoryl diester phosphodiesterase: HXX25_10695, HXX25_11590.
  sn-Glycerol 3-phosphate <=> Glycerone phosphate. sn-Glycerol 3-phosphate + NAD+ <=> Glycerone phosphate + NADH + H+ (R00842, EC 1.1.1.94). Catalysed by glycerol-3-phosphate dehydrogenase (NAD(P)+): HXX25_11900.
  1-Acyl-sn-glycerol 3-phosphate => Phosphatidate. Phosphatidate + CoA <=> 1-Acyl-sn-glycerol 3-phosphate + Acyl-CoA (R02241, EC 2.3.1.51). Catalysed by 1-acyl-sn-glycerol-3-phosphate acyltransferase: HXX25_00770, HXX25_03950.
  sn-Glycerol 3-phosphate <=> Glycerone phosphate. sn-Glycerol 3-phosphate + NADP+ <=> Glycerone phosphate + NADPH + H+ (R00844, EC 1.1.1.94). Catalysed by glycerol-3-phosphate dehydrogenase (NAD(P)+): HXX25_11900.
  sn-Glycerol 3-phosphate <=> Glycerone phosphate. sn-Glycerol 3-phosphate + FAD <=> Glycerone phosphate + FADH2 (R00848, EC 1.1.5.3). Catalysed by glycerol-3-phosphate dehydrogenase subunit C: HXX25_09905.
  sn-Glycerol 3-phosphate => 1-Acyl-sn-glycerol 3-phosphate. Acyl phosphate + sn-Glycerol 3-phosphate <=> 1-Acyl-sn-glycerol 3-phosphate + Orthophosphate (R12241, EC 2.3.1.275). Catalysed by acyl phosphate:glycerol-3-phosphate acyltransferase: plsY (HXX25_05765).
  sn-Glycero-3-phosphoethanolamine => Ethanolamine + sn-Glycerol 3-phosphate. sn-Glycero-3-phosphoethanolamine + H2O <=> Ethanolamine + sn-Glycerol 3-phosphate (R01470, EC 3.1.4.46). Catalysed by glycerophosphoryl diester phosphodiesterase: HXX25_10695, HXX25_11590.
  2-Acyl-sn-glycero-3-phosphoethanolamine => Phosphatidylethanolamine. Acyl-[acyl-carrier protein] + 2-Acyl-sn-glycero-3-phosphoethanolamine <=> Acyl-carrier protein + Phosphatidylethanolamine (R04864, EC 2.3.1.40). Catalysed by acyl-[acyl-carrier-protein]-phospholipid O-acyltransferase / long-chain-fatty-acid--[acyl-carrier-protein] ligase: HXX25_04695.
  CDP-diacylglycerol + Phosphatidylglycerol => Cardiolipin. Phosphatidylglycerol + CDP-diacylglycerol <=> Cardiolipin + CMP (R02030, EC 2.7.8.41). Catalysed by cardiolipin synthase (CMP-forming): pgsA (HXX25_01755).

The pathway described above: Glycerophospholipid metabolism - Hyphobacterium sp. CCMP332
KEGG pathway hyt00564
Class: Metabolism > Lipid metabolism
